(R)-pantothenate biosynthesis in Pseudomonas panipatensis

Class: Cofactor biosynthesis. Proteins placed by automatic annotation (unreviewed entries).

Sub-pathway: (R)-pantoate from 3-methyl-2-oxobutanoate
Step 1 of 2: 3-methyl-2-oxobutanoate hydroxymethyltransferase (EC 2.1.2.11). Genes: panB (SAMN05216272_105392, A0A1G8HR12)
  (6R)-5,10-methylene-5,6,7,8-tetrahydrofolate + 3-methyl-2-oxobutanoate + H2O = 2-dehydropantoate + (6S)-5,6,7,8-tetrahydrofolate [RHEA:11824]
Step 2 of 2: 2-dehydropantoate 2-reductase (EC 1.1.1.169). Genes: SAMN05216272_10394 (A0A1G8F8W4), SAMN05216272_10991 (A0A1G8KLP6)
  (R)-pantoate + NADP(+) = 2-dehydropantoate + NADPH + H(+) [RHEA:16233]

Sub-pathway: beta-alanine from L-aspartate
Step 1 of 1: aspartate 1-decarboxylase (EC 4.1.1.11). Genes: panD (SAMN05216272_105390, A0A1G8HQQ6)
  L-aspartate + H(+) = beta-alanine + CO2 [RHEA:19497]

Sub-pathway: (R)-pantothenate from (R)-pantoate and beta-alanine
Step 1 of 1: pantoate--beta-alanine ligase (AMP-forming) (EC 6.3.2.1). Genes: panC (SAMN05216272_105391, A0A1G8HQP3)
  (R)-pantoate + beta-alanine + ATP = (R)-pantothenate + AMP + diphosphate + H(+) [RHEA:10912]
